# RNA biosynthesis > RNA polymerase II-dependent transcription > transcription elongation > regulatory protein (MINIYO)

Organism: Marchantia polymorpha
Source: MapMan bin assignment (PLAZA 5.0)

Genes assigned to this bin (1):
- Mapoly0006s0149

Identifier: 15.3.5.5
Parent bin: RNA biosynthesis > RNA polymerase II-dependent transcription > transcription elongation
